Protein biosynthesis > organelle machinery > plastidial ribosome > large ribosomal subunit proteome > component psRPL31
Arabidopsis thaliana, MapMan bin assignment (PLAZA 5.0)

Identifier: 17.7.2.1.26
Parent bin: Protein biosynthesis > organelle machinery > plastidial ribosome > large ribosomal subunit proteome

Genes assigned to this bin (1):
- emb2184 (Ribosomal protein L31)
